A KEGG organism pathway
Organism: Chitinimonas arctica (Prokaryotes > Bacteria > Betaproteobacteria > Chitinimonas)
Projected from a reference pathway through KEGG orthologs, so not all of it need apply to this organism.

## Reaction sequence 1
1) L-Glutamate => L-Glutamyl-tRNA(Glu). tRNA(Glu) + L-Glutamate + ATP <=> L-Glutamyl-tRNA(Glu) + Diphosphate + AMP (R05578, EC 6.1.1.17). Catalysed by glutamyl-tRNA synthetase: FNU76_06475.
2) L-Glutamyl-tRNA(Glu) => (S)-4-Amino-5-oxopentanoate. L-Glutamyl-tRNA(Glu) + NADPH + H+ <=> (S)-4-Amino-5-oxopentanoate + tRNA(Glu) + NADP+ (R04109, EC 1.2.1.70). Catalysed by glutamyl-tRNA reductase: FNU76_10975.
3) (S)-4-Amino-5-oxopentanoate => 5-Aminolevulinate. 5-Aminolevulinate <=> (S)-4-Amino-5-oxopentanoate (R02272, EC 5.4.3.8). Catalysed by glutamate-1-semialdehyde 2,1-aminomutase: hemL (FNU76_11585).
4) 5-Aminolevulinate => Porphobilinogen. 2 5-Aminolevulinate <=> Porphobilinogen + 2 H2O (R00036, EC 4.2.1.24). Catalysed by porphobilinogen synthase: hemB (FNU76_11960).
5) Porphobilinogen => Hydroxymethylbilane. 4 Porphobilinogen + H2O <=> Hydroxymethylbilane + 4 Ammonia (R00084, EC 2.5.1.61). Catalysed by hydroxymethylbilane synthase: hemC (FNU76_08780), hemC (FNU76_11955).
6) Hydroxymethylbilane => Uroporphyrinogen III. Hydroxymethylbilane <=> Uroporphyrinogen III + H2O (R03165, EC 4.2.1.75). Catalysed by uroporphyrinogen III methyltransferase / synthase: FNU76_08775.
7) Uroporphyrinogen III => Coproporphyrinogen III. Uroporphyrinogen III <=> Coproporphyrinogen III + 4 CO2 (R03197, EC 4.1.1.37). Catalysed by uroporphyrinogen decarboxylase: FNU76_05585.
8) Coproporphyrinogen III => Protoporphyrinogen IX. Coproporphyrinogen III + Oxygen <=> Protoporphyrinogen IX + 2 CO2 + 2 H2O (R03220, EC 1.3.3.3). Catalysed by coproporphyrinogen III oxidase: hemF (FNU76_14265).
9) Protoporphyrinogen IX => Protoporphyrin. Protoporphyrinogen IX + 3 Acceptor <=> Protoporphyrin + 3 Reduced acceptor (R12605, EC 1.3.99.-). Catalysed by protoporphyrinogen IX oxidase: FNU76_11595.
10) Protoporphyrin => Heme. Protoporphyrin + Fe2+ <=> Heme + 2 H+ (R00310, EC 4.98.1.1). Catalysed by protoporphyrin/coproporphyrin ferrochelatase: FNU76_14200.

## Further reactions
- Uroporphyrinogen III => Precorrin 2. 2 S-Adenosyl-L-methionine + Uroporphyrinogen III <=> 2 S-Adenosyl-L-homocysteine + Precorrin 2 (R03194, EC 2.1.1.107). Catalysed by uroporphyrin-III C-methyltransferase: cobA (FNU76_05855), cobA (FNU76_22795); uroporphyrinogen III methyltransferase / synthase: FNU76_08775.
- Sirohydrochlorin => Cobalt-sirohydrochlorin. Sirohydrochlorin + Cobalt ion <=> Cobalt-sirohydrochlorin + 2 H+ (R05807, EC 4.99.1.3). Catalysed by sirohydrochlorin cobaltochelatase: FNU76_14005.
- Cob(II)yrinate a,c diamide => Adenosyl cobyrinate a,c diamide. 2 ATP + 2 Cob(II)yrinate a,c diamide + [Reduced NADPH---hemoprotein reductase] <=> 2 Triphosphate + 2 Adenosyl cobyrinate a,c diamide + [Oxidized NADPH---hemoprotein reductase] (R12184, EC 2.5.1.17). Catalysed by cob(I)alamin adenosyltransferase: FNU76_07375.
- Adenosyl cobyrinate hexaamide => Adenosyl cobinamide. ATP + Adenosyl cobyrinate hexaamide + (R)-1-Aminopropan-2-ol <=> ADP + Orthophosphate + Adenosyl cobinamide (R07302, EC 6.3.1.10). Catalysed by adenosylcobinamide-phosphate synthase: FNU76_15385.
- Adenosyl cobyrinate hexaamide => Adenosyl cobinamide phosphate. Adenosyl cobyrinate hexaamide + D-1-Aminopropan-2-ol O-phosphate + ATP <=> Adenosyl cobinamide phosphate + ADP + Orthophosphate (R06529, EC 6.3.1.10). Catalysed by adenosylcobinamide-phosphate synthase: FNU76_15385.
- Coproporphyrin III => Fe-coproporphyrin III. Fe-coproporphyrin III + 2 H+ <=> Coproporphyrin III + Fe2+ (R11329, EC 4.99.1.9). Catalysed by protoporphyrin/coproporphyrin ferrochelatase: FNU76_14200.
- Cob(I)yrinate a,c diamide => Adenosyl cobyrinate a,c diamide. Cob(I)yrinate a,c diamide + ATP <=> Adenosyl cobyrinate a,c diamide + Triphosphate (R05220, EC 2.5.1.17). Catalysed by cob(I)alamin adenosyltransferase: FNU76_07375.
- Uroporphyrinogen I => Coproporphyrinogen I. Uroporphyrinogen I <=> Coproporphyrinogen I + 4 CO2 (R04972, EC 4.1.1.37). Catalysed by uroporphyrinogen decarboxylase: FNU76_05585.
- Fe2+ => Fe3+. Oxygen + 4 Fe2+ + 4 H+ <=> 4 Fe3+ + 2 H2O (R00078, EC 1.16.3.1). Catalysed by bacterioferritin: FNU76_14940, bfr (FNU76_17715).
- Heme => Heme O. Heme + H2O + trans,trans-Farnesyl diphosphate <=> Heme O + Diphosphate (R07411, EC 2.5.1.141). Catalysed by heme o synthase: FNU76_14615.
- Heme O => Heme A. Heme O + H2O + 2 Acceptor <=> Heme A + 2 Reduced acceptor (R07412, EC 1.17.99.9). Catalysed by heme a synthase: FNU76_14610.
- Heme => Biliverdin + Fe2+. Heme + 6 Reduced ferredoxin + 3 Oxygen + 6 H+ <=> Biliverdin + Fe2+ + CO + 6 Oxidized ferredoxin + 3 H2O (R11579, EC 1.14.15.20). Catalysed by heme oxygenase (biliverdin-producing, ferredoxin): FNU76_10310.
- Cob(I)alamin => Cobamide coenzyme. ATP + Cob(I)alamin <=> Triphosphate + Cobamide coenzyme (R01492, EC 2.5.1.17). Catalysed by cob(I)alamin adenosyltransferase: FNU76_07375.
- Cobinamide => Adenosyl cobinamide. ATP + Cobinamide <=> Triphosphate + Adenosyl cobinamide (R07268, EC 2.5.1.17). Catalysed by cob(I)alamin adenosyltransferase: FNU76_07375.

This pathway is Porphyrin metabolism - Chitinimonas arctica.
KEGG pathway cari00860
Class: Metabolism > Metabolism of cofactors and vitamins

## Modules complete in this genome
- Heme biosynthesis, plants and bacteria, glutamate => heme (M00121)
